Tryptophan metabolism in Mycobacterium celatum
Subsystem of 28045.6 (emmamglass/ProbioticsAndWomensHealth), a genome-scale metabolic model of Mycobacterium celatum. It holds 15 reactions and 34 genes.
The model file names no subsystems; reactions are grouped by the subsystem or pathway that their identifiers have in BiGG, VMH, KEGG or MetaCyc, so a group may be only a fragment of its pathway.
Identifiers like boj:CBF45_12455 are KEGG genes, often of other species, which seem to stand in for this genome's matching genes.

reaction | equation | compartment | EC | gene rule | PMID
rxn34212_c: Arylformamidase | N-Formylkynurenine + H2O <-> L-Kynurenine + Formate + H+ | cytosol | 3.5.1.9 | boj:CBF45_12455 or bum:AXG89_32005 | -
rxn03362_c: Aryl-formylamine amidohydrolase | 5-Hydroxy-N-formylkynurenine + H2O <-> 5-Hydroxykynurenine + Formate + H+ | cytosol | 3.5.1.9 | boj:CBF45_12455 or bum:AXG89_32005 | -
rxn00729_c: N-Formylanthranilate amidohydrolase | Formylanthranilate + H2O <-> Anthranilate + Formate + H+ | cytosol | 3.5.1.9 | boj:CBF45_12455 or bum:AXG89_32005 | -
rxn11962_c: Hydorogen-peroxide:hydrogen-peroxide oxidoreductase | 2 3-Hydroxyanthranilate + 4 O2 -> 2 O2- + Cinnavalininate + 2 H2O2 + 2 H+ | cytosol | 1.11.1.21, 1.11.1.6 | acta:C1701_20785 or mnv:MNVI_19880 or mnv:MNVI_27730 or rsa:RSal33209_0845 or mnv:MNVI_42000 | -
rxn03003_c: 2-Amino-3-carboxymuconate semialdehyde carboxy-lyase | 2-Amino-3-carboxymuconate semialdehyde + H+ -> 2-Aminomuconate semialdehyde + CO2 | cytosol | 4.1.1.45 | sld:T261_7860 or mih:BJP65_09785 or mcht:MCHIJ_22530 | -
rxn38702_c: Indole Acetamide Hydrolase | Indole-3-acetamide + H2O -> Indoleacetate + NH3 | cytosol | 3.5.1.4 | lagg:B0E33_10030 or mnv:MNVI_08360 or mxe:MYXE_19060 or mnv:MNVI_04450 or mfj:MFLOJ_16190 | -
rxn31901_c: Indole-3-acetaldehyde:NAD+ oxidoreductase | Indoleacetaldehyde + H2O + NAD <-> NADH + 2 H+ + Indoleacetate | cytosol | 1.2.1.3 | mpa:MAP_0755 or bxe:Bxe_A0172 or mnv:MNVI_11260 or mnv:MNVI_19690 or mxe:MYXE_37550 or mxe:MYXE_47590 or mthn:4412656_00421 or myv:G155_01255 or mit:OCO_17100 or mmi:MMAR_4322 or sld:T261_0279 or mchi:AN480_17955 or mav:MAV_5202 | -
rxn33618_c: 2-Oxoadipate Dehydrogenase Complex | NAD + CoA + 2-Oxoadipate <-> NADH + CO2 + Glutaryl-CoA | cytosol | 1.2.4.2, 1.8.1.4, 2.3.1.61 | stp:Strop_3690 or gob:Gobs_4170 | -
rxn31773_c: Tryptamine:Oxygen Oxidoreductase(Deaminating) | Tryptamine + H2O + O2 -> NH3 + H2O2 + Indoleacetaldehyde | cytosol | 1.4.3.22, 1.4.3.4, 1.4.3.6 | nod:FOH10_20470 or mnv:MNVI_29050 | -
rxn18925_c: Indolepyruvate Decarboxylase | Indolepyruvate + H+ <-> CO2 + Indoleacetaldehyde | cytosol | 4.1.1.43, 4.1.1.74 | ngv:CDO52_11105 | -
rxn21114_c: Serotonin Oxidase | Serotonin + H2O + O2 -> NH3 + H2O2 + 5-Hydroxyindoleacetaldehyde | cytosol | 1.4.3.4 | nod:FOH10_20470 or mnv:MNVI_29050 | -
rxn33432_c: 5-Hydroxyindoleacetaldehyde:NAD+ oxidoreductase | 5-Hydroxyindoleacetaldehyde + H2O + NAD <-> 5-Hydroxyindoleacetate + NADH + 2 H+ | cytosol | 1.2.1.3 | mpa:MAP_0755 or bxe:Bxe_A0172 or mnv:MNVI_11260 or mnv:MNVI_19690 or mxe:MYXE_37550 or mxe:MYXE_47590 or mthn:4412656_00421 or myv:G155_01255 or mit:OCO_17100 or mmi:MMAR_4322 or sld:T261_0279 or mchi:AN480_17955 or mav:MAV_5202 | -
rxn03358_c: 3-Hydroxykynurenamine:Oxygen Oxidoreductase(Deaminating)(Flavin-Containing) | 3-Hydroxykynurenamine + O2 -> Quinoline-4,8-diol + NH3 + H2O2 | cytosol | 1.4.3.4 | nod:FOH10_20470 or mnv:MNVI_29050 | -
rxn03359_c: 5-Hydroxykynurenamine:Oxygen Oxidoreductase(Deaminating)(Flavin-Containing) | 5-Hydroxykynurenamine + O2 -> Quinoline-4,6-diol + NH3 + H2O2 | cytosol | 1.4.3.4 | nod:FOH10_20470 or mnv:MNVI_29050 | -
rxn02743_c: 2-Aminomuconate Aminohydrolase | o-Aminomuconate + H2O -> 4-Oxalocrotonate + NH3 | cytosol | 3.5.99.5 | sufl:FIL70_14010 | -